# Photosynthesis > photophosphorylation > chlororespiration > NADH dehydrogenase-like (NDH) complex > electron donor-binding subcomplex E > component NdhS

Organism: Beta vulgaris
Source: MapMan bin assignment (PLAZA 5.0)

Genes assigned to this bin (1):
- EL10Ac5g12919

Identifier: 1.1.8.1.5.1
Parent bin: Photosynthesis > photophosphorylation > chlororespiration > NADH dehydrogenase-like (NDH) complex > electron donor-binding subcomplex E
